Phenylacetate degradation in Alkalicoccus urumqiensis

Class: Aromatic compound metabolism. Proteins placed by automatic annotation (unreviewed entries).

Member: phenylacetate--CoA ligase (EC 6.2.1.30). Genes: paaF (C6I21_14445, A0A2P6ME12)
  2-phenylacetate + ATP + CoA = phenylacetyl-CoA + AMP + diphosphate [RHEA:20956]
